A KEGG organism pathway
Organism: Cytobacillus solani (Prokaryotes > Bacteria > Bacilli > Cytobacillus)
Derived from the reference map by orthology, which does not show that the pathway is active here.
Only part of this genome's gene assignments is listed here.

Reaction sequence 1:
1) Acetyl-CoA + Oxaloacetate <=> Citrate. Citrate + CoA <=> Acetyl-CoA + H2O + Oxaloacetate (R00351, EC 2.3.3.1, 2.3.3.5). Catalysed by citrate synthase: LIS82_03885; 2-methylcitrate synthase: citZ (LIS82_20850).
2) Citrate <=> cis-Aconitate. Citrate <=> cis-Aconitate + H2O (R01325, EC 4.2.1.3). Catalysed by aconitate hydratase A / 2-methylisocitrate dehydratase: acnA (LIS82_12900).
3) cis-Aconitate <=> Isocitrate. Isocitrate <=> cis-Aconitate + H2O (R01900, EC 4.2.1.3). Catalysed by aconitate hydratase A / 2-methylisocitrate dehydratase: acnA.
4) Isocitrate => Glyoxylate. Isocitrate <=> Succinate + Glyoxylate (R00479, EC 4.1.3.1). Catalysed by isocitrate/methylisocitrate lyase: aceA (LIS82_03315).
5) Acetyl-CoA + Glyoxylate <=> (S)-Malate. (S)-Malate + CoA <=> Acetyl-CoA + H2O + Glyoxylate (R00472, EC 2.3.3.9). Catalysed by malate synthase: LIS82_16425.
6) (S)-Malate <=> Oxaloacetate. (S)-Malate + NAD+ <=> Oxaloacetate + NADH + H+ (R00342, EC 1.1.1.37). Catalysed by malate dehydrogenase: mdh (LIS82_20840).

Reaction sequence 2:
1) Propanoyl-CoA => (S)-Methylmalonyl-CoA. ATP + Propanoyl-CoA + HCO3- <=> ADP + Orthophosphate + (S)-Methylmalonyl-CoA (R01859, EC 6.4.1.3). Catalysed by propionyl-CoA carboxylase beta subunit: LIS82_18850.
2) (S)-Methylmalonyl-CoA => (R)-Methylmalonyl-CoA. (R)-Methylmalonyl-CoA <=> (S)-Methylmalonyl-CoA (R02765, EC 5.1.99.1). Catalysed by methylmalonyl-CoA/ethylmalonyl-CoA epimerase: mce (LIS82_18855).
3) (R)-Methylmalonyl-CoA <=> Succinyl-CoA (R00833, EC 5.4.99.2). Catalysed by methylmalonyl-CoA mutase: scpA (LIS82_18900).

Further reactions:
Acetyl-CoA => Acetoacetyl-CoA. 2 Acetyl-CoA <=> CoA + Acetoacetyl-CoA (R00238, EC 2.3.1.9). Catalysed by acetyl-CoA C-acetyltransferase: LIS82_18650, LIS82_25435.
(R)-3-Hydroxybutanoyl-CoA => Crotonoyl-CoA. (R)-3-Hydroxybutanoyl-CoA <=> Crotonoyl-CoA + H2O (R03027, EC 4.2.1.55). Catalysed by 3-hydroxybutyryl-CoA dehydratase: LIS82_06380.
(2S)-Ethylmalonyl-CoA <=> (2R)-Ethylmalonyl-CoA (R09979, EC 5.1.99.1). Catalysed by methylmalonyl-CoA/ethylmalonyl-CoA epimerase: mce.
2-Phosphoglycolate => Glycolate. 2-Phosphoglycolate + H2O <=> Glycolate + Orthophosphate (R01334, EC 3.1.3.18). Catalysed by phosphoglycolate phosphatase: LIS82_16240.
Hydrogen peroxide => Oxygen. 2 Hydrogen peroxide <=> Oxygen + 2 H2O (R00009, EC 1.11.1.6). Catalysed by catalase: LIS82_09620, katA (LIS82_12790), LIS82_26325.
Glycine => L-Serine. 5,10-Methylenetetrahydrofolate + Glycine + H2O <=> Tetrahydrofolate + L-Serine (R00945, EC 2.1.2.1). Catalysed by glycine hydroxymethyltransferase: LIS82_25280, LIS82_25335.
Hydroxypyruvate => D-Glycerate. D-Glycerate + NAD+ <=> Hydroxypyruvate + NADH + H+ (R01388, EC 1.1.1.26). Catalysed by glyoxylate reductase: LIS82_13890.
Glycine => Ammonia. Glycine + Tetrahydrofolate + NAD+ <=> 5,10-Methylenetetrahydrofolate + Ammonia + CO2 + NADH + H+ (R01221, EC 1.4.1.27). Catalysed by glycine cleavage system P protein (glycine dehydrogenase) subunit 1: gcvPA (LIS82_04815), gcvPA (LIS82_11870), gcvPA (LIS82_19185), gcvPA (LIS82_27045); glycine cleavage system P protein (glycine dehydrogenase) subunit 2: gcvPB (LIS82_04820), gcvPB (LIS82_11875), gcvPB (LIS82_19180), gcvPB (LIS82_27050); dihydrolipoyl dehydrogenase: lpdA (LIS82_10420), lpdA (LIS82_18925); glycine cleavage system T protein (aminomethyltransferase): gcvT (LIS82_19190); glycine cleavage system H protein: gcvH (LIS82_23130).
Formate <=> CO2. Formate + NAD+ <=> H+ + CO2 + NADH (R00519, EC 1.17.1.9). Catalysed by formate dehydrogenase major subunit: fdnG (LIS82_25585).
Glycolate <=> Glyoxylate. Glycolate + NAD+ <=> Glyoxylate + NADH + H+ (R00717, EC 1.1.1.26). Catalysed by glyoxylate reductase: LIS82_13890.
L-Glutamate => L-Glutamine. ATP + L-Glutamate + Ammonia <=> ADP + Orthophosphate + L-Glutamine (R00253, EC 6.3.1.2). Catalysed by glutamine synthetase: glnA (LIS82_11995), glnA (LIS82_21565).
D-Glycerate => 2-Phospho-D-glycerate. D-Glycerate + ATP <=> 2-Phospho-D-glycerate + ADP (R08572, EC 2.7.1.165). Catalysed by glycerate 2-kinase: LIS82_13895.
Acetate => Acetyl-CoA. ATP + Acetate + CoA <=> AMP + Diphosphate + Acetyl-CoA (R00235, EC 6.2.1.1). Catalysed by acetyl-CoA synthetase: LIS82_21030, acsA (LIS82_21110).
N-Formylderivatives => Formate. Formamide + H2O <=> Formate + Ammonia (R00524, EC 3.5.1.49). Catalysed by formamidase: LIS82_12565.
N-Formylderivatives => Formate. L-Formylkynurenine + H2O <=> Formate + L-Kynurenine (R01959, EC 3.5.1.9). Catalysed by arylformamidase: kynB (LIS82_26175).
meso-Tartaric acid <=> 2-Hydroxy-3-oxosuccinate. meso-Tartaric acid + NAD+ <=> 2-Hydroxy-3-oxosuccinate + NADH + H+ (R02545, EC 1.1.1.93). Catalysed by tartrate dehydrogenase/decarboxylase / D-malate dehydrogenase: LIS82_03010.
(R,R)-Tartaric acid <=> 2-Hydroxy-3-oxosuccinate. (R,R)-Tartaric acid + NAD+ <=> 2-Hydroxy-3-oxosuccinate + NADH + H+ (R06180, EC 1.1.1.93). Catalysed by tartrate dehydrogenase/decarboxylase / D-malate dehydrogenase: LIS82_03010.

Name of this pathway: Glyoxylate and dicarboxylate metabolism - Cytobacillus solani
KEGG pathway csoa00630
Class: Metabolism > Carbohydrate metabolism

Modules complete in this genome:
Glyoxylate cycle (M00012)
Glycine cleavage system (M00621)
